Organism: Cardamine hirsuta
Source: MapMan bin assignment (PLAZA 5.0)

Genes assigned to this bin (1):
- CARHR088840

MapMan bin: External stimuli response > symbiont > symbiosis signalling pathway > NSP1-NSP2 nodulation initiation complex > component NSP1
Identifier: 26.10.1.6.1
Parent bin: External stimuli response > symbiont > symbiosis signalling pathway > NSP1-NSP2 nodulation initiation complex
